Subunit: PHTF1
Organism: Homo sapiens

Predicted complexes listed under this subunit:
PHTF2, PHTF1 [hu.MAP3]
CAPN5, PHTF2, PHTF1 [hu.MAP3]